Pathway: Biosynthesis of various alkaloids - Xanthomonas sacchari
KEGG pathway xsa00996
Organism: Xanthomonas sacchari (Prokaryotes > Bacteria > other Gammaproteobacteria > Xanthomonas)
Genes are placed on KEGG's reference pathway by orthology. The organism may not use every step.
Class: Metabolism > Biosynthesis of other secondary metabolites

[Reactions]
* Feruloyl-CoA => 4-Hydroxy-3-methoxyphenyl-beta-hydroxypropanoyl-CoA. Feruloyl-CoA + H2O <=> 4-Hydroxy-3-methoxyphenyl-beta-hydroxypropanoyl-CoA (R05772, EC 4.1.2.61). Catalysed by feruloyl-CoA hydratase/lyase: SB85_14030.
* 4-Hydroxy-3-methoxyphenyl-beta-hydroxypropanoyl-CoA <=> 4-Hydroxy-3-methoxy-benzaldehyde + Acetyl-CoA (R05773, EC 4.1.2.61). Catalysed by feruloyl-CoA hydratase/lyase: SB85_14030.

[Compounds on the reference map, across all species]
Acetyl-CoA; Phosphoenolpyruvate; L-Tryptophan; L-Phenylalanine; Malonyl-CoA; Anthranilate; Benzoate; Cholesterol; p-Coumaroyl-CoA; Chorismate; Prephenate; Caffeoyl-CoA; Feruloyl-CoA; trans-Cinnamate; Shikimate; 2-Methylpropanoyl-CoA; Squalene; 4-Hydroxy-3-methoxy-benzaldehyde; Salicylate; (S)-2,3-Epoxysqualene; Caffeate; Ferulate; Ephedrine; Camptothecin; (+)-(1S,2S)-Pseudoephedrine; N-Methylanthranilate; 3-alpha(S)-Strictosidine; (R)-2-Methylimino-1-phenylpropan-1-ol; N-Acetylanthranilate; Cinchonine; Solanidine; Capsaicin; 4-Hydroxy-3-methoxyphenyl-beta-hydroxypropanoyl-CoA; D-Cathine; Cathinone; Euphol; Hopane-29-acetate; Azadirachtin A; Cucurbitacin B; Cucurbitacin C; Cucurbitacin D; Cucurbitacin E; Cucurbitacin I; Acronycine; Dictamnine; Melicopicine; Peganine; Rutacridone; Skimmianine; Solanine; Tomatidine; Tomatine; Cinchonidine; N-Methylanthraniloyl-CoA; 1,3-Dihydroxy-N-methylacridone; Vanillylamine; 4-Hydroxy-2-quinolone; (-)-Norephedrine; Platydesmine; Pumiloside; Strictosamide; Deoxypumiloside; Cinchoninone; Cinchonamine; Corynantheal; Pyruvophenone; 8-Methyl-6-nonenoic acid; Cucurbitadienol; 11-Oxocucurbitadienol; (6E)-8-Methylnon-6-enoyl-CoA; 19-Hydroxycucurbitadienol; 19,25-Dihydroxycucurbitadienol; Deacetylcucurbitacin C; 11-Carbonyl-20beta-hydroxycucurbitadienol; 11-Carbonyl-2beta,20beta-dihydroxycucurbitadienol; 22-Hydroxycholesterol; 22,26-Dihydroxycholesterol; 16alpha,22,26-Trihydroxycholesterol

[Related pathways]
* Glycolysis / Gluconeogenesis; Phenylalanine, tyrosine and tryptophan biosynthesis
